Pathway: Thiamine metabolism - Legionella israelensis
KEGG pathway lib00730
Organism: Legionella israelensis (Prokaryotes > Bacteria > other Gammaproteobacteria > Legionella)
The steps and any description are KEGG's general ones. This genome's genes are matched to them by orthology.
Class: Metabolism > Metabolism of cofactors and vitamins

[Reactions]
  Thiamin monophosphate => Thiamin diphosphate. ATP + Thiamin monophosphate <=> ADP + Thiamin diphosphate (R00617, EC 2.7.4.16). Catalysed by thiamine-monophosphate kinase: thiL (E4T55_03980).
  Thiamin monophosphate => Thiamine. Thiamin monophosphate + H2O <=> Thiamine + Orthophosphate (R02135, EC 3.1.3.100). Catalysed by ribosome biogenesis GTPase / thiamine phosphate phosphatase: rsgA (E4T55_09480).
  Thiamine => Thiamin diphosphate. ATP + Thiamine <=> AMP + Thiamin diphosphate (R00619, EC 2.7.6.2). Catalysed by thiamine pyrophosphokinase: E4T55_02525.
  Thiamin diphosphate => Thiamin monophosphate. Thiamin diphosphate + H2O <=> Thiamin monophosphate + Orthophosphate (R00615, EC 3.6.1.-). Catalysed by ribosome biogenesis GTPase / thiamine phosphate phosphatase: rsgA.
  Thiamin diphosphate => Thiamin triphosphate. Thiamin diphosphate + ADP <=> Thiamin triphosphate + AMP (R11319, EC 2.7.4.3). Catalysed by adenylate kinase: E4T55_00735.
  [Enzyme]-cysteine + L-Cysteine => [Enzyme]-S-sulfanylcysteine. [Enzyme]-cysteine + L-Cysteine <=> [Enzyme]-S-sulfanylcysteine + L-Alanine (R07460, EC 2.8.1.7). Catalysed by cysteine desulfurase: E4T55_01030.
